# Streptomycin biosynthesis - Salinarchaeum sp. Harcht-Bsk1
KEGG pathway sali00521
Organism: Salinarchaeum sp. Harcht-Bsk1 (Prokaryotes > Archaea > Methanobacteriota > Salinarchaeum)
The steps and any description are KEGG's general ones. This genome's genes are matched to them by orthology.
Class: Metabolism > Biosynthesis of other secondary metabolites

Reactions
- D-Glucose 1-phosphate => dTDP-glucose. dTTP + D-Glucose 1-phosphate <=> Diphosphate + dTDP-glucose (R02328, EC 2.7.7.24). Catalysed by glucose-1-phosphate thymidylyltransferase: L593_03470, L593_04825, L593_04860, L593_05340; UDP-N-acetylglucosamine diphosphorylase / glucose-1-phosphate thymidylyltransferase / UDP-N-acetylgalactosamine diphosphorylase / glucosamine-1-phosphate N-acetyltransferase / galactosamine-1-phosphate N-acetyltransferase: L593_04855, L593_11420.
- D-Glucose 1-phosphate <=> D-Glucose 6-phosphate (R08639, EC 5.4.2.2). Catalysed by phosphomannomutase / phosphoglucomutase: L593_08850.
- 1D-myo-Inositol 3-phosphate => myo-Inositol. 1D-myo-Inositol 3-phosphate + H2O <=> myo-Inositol + Orthophosphate (R01187, EC 3.1.3.25). Catalysed by myo-inositol-1(or 4)-monophosphatase: L593_15025.
- D-Glucose => D-Glucose 6-phosphate. ATP + D-Glucose <=> ADP + D-Glucose 6-phosphate (R00299, EC 2.7.1.2). Catalysed by glucokinase: L593_11755, L593_14140.
